Organism: Lactuca sativa
Source: MapMan bin assignment (PLAZA 5.0)

Genes assigned to this bin (1):
- Lsat_1_v5_gn_8_91060

MapMan bin: Protein modification > S-nitrosylation > S-nitrosoglutathione reductase (GSNOR)
Identifier: 18.7.1
Parent bin: Protein modification > S-nitrosylation
